Organism: Cucumis sativus
Source: CucumberCyc enzyme list, placed on PMN pathways by enzyme name (computationally predicted pathway/genome database)

Steps:
1. a (2R,3S,4S)-leucoanthocyanidin + 2-oxoglutarate + dioxygen => a (4S)- 2,3-dehydroflavan-3,4-diol + succinate + CO2 + H2O (EC 1.14.20.4)
   enzyme: anthocyanidin synthase, encoded by Cucsa.368520, Cucsa.368530, Cucsa.176410, Cucsa.180170
2. a (4S)- 2,3-dehydroflavan-3,4-diol + H+ => an anthocyanidin with a 3-hydroxy group + H2O (spontaneous)
3. UDP-α-D-glucose + an anthocyanidin with a 3-hydroxy group => an anthocyanidin-3-O-β-D-glucoside + UDP + H+ (EC 2.4.1.115)
   enzyme: anthocyanidin 3-O-glucosyltransferase, encoded by Cucsa.201450, Cucsa.058330, Cucsa.058390, Cucsa.058480, Cucsa.092240

Genes (9): Cucsa.368520, Cucsa.368530, Cucsa.176410, Cucsa.180170, Cucsa.201450, Cucsa.058330, Cucsa.058390, Cucsa.058480, Cucsa.092240

Pathway name: anthocyanin biosynthesis

Identifier: PWY-5125
Synonyms: cyanidin 3-O-glucoside biosynthesis
Pathway class: Anthocyanin Biosynthesis
Linked pathways: leucopelargonidin and leucocyanidin biosynthesis; (2R,3S,4S)-leucopelargonidin -> leucopelargonidin and leucocyanidin biosynthesis; (2R,3S,4S)-leucocyanidin -> leucopelargonidin and leucocyanidin biosynthesis
Evidence in the reference record: experimental
References: PMID 11130659, 14561507, 16084717, 15282635, 12828368, 11960739, 11820759, 14552794, 16106293, 11796114, 16494872, 10074715, 11316805, 12240335, 15647808, 15807784, 8819318, 11743081, 3970546, 16464150, 15882656, 12586894, 10938372, 14675436, 11117881, 12789508, 15860424

Summary (from the reference record of this pathway):
General background: Anthocyanins are water-soluble, secondary plant products that constitute a major subgroup (about 15 to 20%) of flavonoids. Almost all vascular plants possess basic anthocyanins such as pelargonidin-3-O-glucoside and cyaniding-3-O-glucoside (this pathway) responsible for the red to magenta coloration of flowers and fruits and delphinidin-3-O-glucoside (anthocyanin biosynthesis (delphinidin 3-O-glucoside)) introducing blue tones to the floral organs of plants [PMID 11130659]. Anthocyanins play important roles as pigments of flowers and fruits in numerous plants across the plant kingdom to attract insects for pollination and act as protectants against UV-B irradiation [PMID 14561507]. They also exhibit anti-oxidant activities and therefore may serve as potential anticancer [PMID 16084717] and anti-arteriosclerosis compounds in human health [PMID 15282635] [PMID 12828368] [PMID 11960739]. Anthocyanines constitute biological active metabolites that also modulate inter-species relationships being intimately connected with the co-existence of plants with, e.g. insects, mammals, and birds [PMID 11820759]. About the pathway: Enzymes: The crucial step in this pathway is the oxidation of leucoanthocyanidins to generate respective cyanidins. Despite of intensive research over the last years (e.g. [PMID 14552794] [PMID 16106293]) this enzymatic step is still not completely understood and requires further study. Anthocyanidin synthase (ANS), a 2-oxoglutarate iron-dependent oxygenase, catalyzes the penultimate step in the biosynthesis of the anthocyanin class of flavonoids [PMID 11796114]. Anthocyanidin synthase catalyzes the in vitro conversion of leucoanthocyanidins to dihydroflavonol and flavonol intermediates (cis- and trans-isoforms) and to a minor degree anthocyanidins. In addition, (+)-catechin was found to be accepted by the ANS forming a 4,4-dimer of the oxidized (+)-catechin [PMID 16494872]. The formation of colored anthocyanidins such as pelargonidin and cyanidin from colorless leucoanthocyanidins (leucopelargonidin, leucocyanidin) was detected by the ANS-catalyzed reaction in the presence of ferrous ion, 2-oxoglutarate and ascorbate, being followed by acidification with HCI [PMID 10074715]. It has been shown that recombinant ANSs from several model plant species, snapdragon, petunia, torenia, and maize, catalyze the formation of anthocyanidins in vitro through a 2-oxoglutarate-dependent oxidation of corresponding leucoanthocyanidins [PMID 11316805]. Assuming that the site of initial oxidation is the same for anthocyanidin and dihydroflavonol formation, evidence is presented for initial oxidation at the C-3 position of the flavonoid C-ring and for two bifurcating steps during catalysis by anthocyanidin synthase [PMID 12240335]. It is assumed that the anthocyanidin synthase proceeds via stereospecific hydroxylation at the C-3 atom of the leucocyanidins which furthermore spontaneously dehydrate and finally form stable isomers, i.e. anthocyanidin pseudobase (3-flaven-2,3-diol). The other enzyme of the pathway, UDPG: flavonoid 3-O-glucosyltransferase (3-UGT) is considered as a final enzyme necessary for producing the earliest stable anthocyanin molecules in plant cells. Glucosylation is one of the most prominent modifications of compounds involved in plant secondary metabolism and often represents final steps within a pathway [PMID 15647808]. Flavonoid 3-O-glucosyltransferases catalyzing red to magenta colored anthocyanins have been identified in many plant genera such as Arabidopsis [PMID 15807784] and Gentiana [PMID 8819318]. Regulation: The flavonoid biosynthetic pathway belongs to one of the most intensely studied areas of plant secondary metabolism [PMID 11743081] and provides probably the best-investigated regulatory system in plants [PMID 15860424]. It has long been suggested that enzymes involved in the phenylpropanoid and flavonoid pathweay form multienzyme complexes that channel substrates towards required metabolic routes and entail a complex regulation [PMID 3970546]. Anthocyanin and proanthocyanin biosynthesis is basically regulated by transcription factors with MYB or helix-loop-helix (HLH) domains and a WD40 protein. Those proteins are able to mutually interact in response to the demand of the plant resulting in the activation of corresponding structural pigmentation genes [PMID 16464150] [PMID 15882656] [PMID 12586894]. Little is known so far what regulates the regulators, but light and plant hormones have been established to be central to the expression of anthocyanin biosynthetic genes [PMID 16464150]. Transport: Anthocyanins are known to be accumulated in vacuoles where the acidic environment finally causes the alteration from colorless to colored pigments. A growing body of evidence specifies that flavonoid synthesis takes place in the cytoplasm indicating that a transport step is involved in the overall biosynthesis scheme [PMID 16464150]. Genes encoding glutathione S-transferases (GST's) linked to the sequestration of anthocyanins into the tonoplast have been found in Petunia (AN9) [PMID 10938372], carnation [PMID 12789508] and Arabidopsis (TT19) [PMID 14675436]. Besides transporters that bind to certain anthocyanins and carry them to the vacuole special intravacuolar bodies, i.e. anthocyanic vacuolar inclusions (AVIs) have been found to be involved in the transport and/or accumulation of anthocyanins. They appear to serve as anthocyanin traps concentrating the pigments (preferentially anthocyanidin 3,5-diglycosides) to a proteinaceous matrix [PMID 11117881].
